UDP-alpha-D-glucuronate biosynthesis in Streptomyces dangxiongensis

Class: Nucleotide-sugar biosynthesis. Proteins placed by automatic annotation (unreviewed entries).

Sub-pathway: UDP-alpha-D-glucuronate from UDP-alpha-D-glucose
Step 1 of 1: UDP-glucose 6-dehydrogenase (EC 1.1.1.22). Genes: D9753_16125 (A0A3G2JCZ0), D9753_21250 (A0A3G2JN06)
  UDP-alpha-D-glucose + 2 NAD(+) + H2O = UDP-alpha-D-glucuronate + 2 NADH + 3 H(+) [RHEA:23596]
